Organism: Aneurinibacillus soli CB4, genome GCF_002355375.1 (Bacilli); 4 of 9 orthologous groups of one pathway present.

- UbiA, 4-hydroxybenzoate polyprenyltransferase (COG0382; EC 2.5.1.39): CB4_RS15175 (WP_096466595.1, 287 aa)
  an all-trans-polyprenyl diphosphate + 4-hydroxybenzoate = a 4-hydroxy-3-(all-trans-polyprenyl)benzoate + diphosphate
- UbiD, 3-polyprenyl-4-hydroxybenzoate decarboxylase catalytic subunit (COG0043; EC 4.1.1.98): CB4_RS16160 (WP_096466803.1, 611 aa)
  a 4-hydroxy-3-(all-trans-polyprenyl)benzoate + H(+) = a 2-(all-trans-polyprenyl)phenol + CO2
- UbiX, 3-polyprenyl-4-hydroxybenzoate decarboxylase partner subunit (COG0163; EC 2.5.1.129): CB4_RS15170 (WP_096466594.1, 196 aa)
  dimethylallyl phosphate + FMNH2 = prenylated FMNH2 + phosphate
- UbiG, 2-polyprenyl-6-hydroxyphenol methylase (COG2227; EC 2.1.1.222): CB4_RS03150 (WP_096463544.1, 1067 aa), CB4_RS03215 (WP_096463556.1, 262 aa), CB4_RS12755 (WP_096466169.1, 202 aa), CB4_RS17795 (WP_231956064.1, 229 aa)
  a 3-(all-trans-polyprenyl)benzene-1,2-diol + S-adenosyl-L-methionine = a 2-methoxy-6-(all-trans-polyprenyl)phenol + S-adenosyl-L-homocysteine + H(+)
Not found in this genome: UbiC (COG3161), UbiH (COG0654), AarF (COG0661), COQ7 (COG2941), COQ4 (COG5031)

Pathway or system: Ubiquinone biosynthesis.
